4-aminobutanoate degradation in Aspergillus luchuensis

Class: Amino-acid degradation. Proteins placed by automatic annotation (unreviewed entries).

Member: succinate-semialdehyde dehydrogenase (NAD(+)) (EC 1.2.1.24); succinate-semialdehyde dehydrogenase [NAD(P)(+)] (EC 1.2.1.16); succinate-semialdehyde dehydrogenase (NADP(+)) (EC 1.2.1.79). Genes: UGA2 (AKAW2_51290A, A0A7R7WDH0)
  succinate semialdehyde + NAD(+) + H2O = succinate + NADH + 2 H(+) [RHEA:13217]
  succinate semialdehyde + NADP(+) + H2O = succinate + NADPH + 2 H(+) [RHEA:13213]
